Glycerolipid metabolism - Methanosphaerula palustris
KEGG pathway mpl00561
Organism: Methanosphaerula palustris (Prokaryotes > Archaea > Methanobacteriota > Methanosphaerula)
Genes are placed on KEGG's reference pathway by orthology. The organism may not use every step.
Class: Metabolism > Lipid metabolism

## Reactions
Glycerol <=> Glycerone. Glycerol + NAD+ <=> Glycerone + NADH + H+ (R01034, EC 1.1.1.6). Catalysed by glycerol dehydrogenase: Mpal_0772.
